Organism: Paenibacillus bovis. Proteins placed by automatic annotation (unreviewed entries).

Sub-pathway: (4-hydroxyphenyl)pyruvate from prephenate (NAD(+) route)
Step 1 of 1: prephenate dehydrogenase (EC 1.3.1.12). Genes: AR543_16475 (A0A172ZIH9)
  prephenate + NAD(+) = 3-(4-hydroxyphenyl)pyruvate + CO2 + NADH [RHEA:13869]

Pathway: L-tyrosine biosynthesis (amino-acid biosynthesis) in Paenibacillus bovis.
